Organism: Brassica oleracea
Source: MapMan bin assignment (PLAZA 5.0)

Genes assigned to this bin (21):
BolSC29t60617H, BolSC29t60563H, BolSC44t60838H, BolSC29t60492H, BolC2t10585H, BolSC45t60924H, BolSC47t61073H, BolSC37t60782H, BolSC29t60518H, BolSC29t60535H, BolSC45t60892H, BolSC35t60678H, BolSC47t61071H, BolSC29t60491H, BolSC49t61128H, BolSC47t61072H, BolSC37t60781H, BolSC46t60973H, BolSC47t61053H, BolSC49t61211H, BolSC56t61241H

MapMan bin: Protein translocation > chloroplast > inner envelope TIC translocation system > AAA-ATPase motor complex > regulatory component YCF2
Identifier: 23.1.3.4.2
Parent bin: Protein translocation > chloroplast > inner envelope TIC translocation system > AAA-ATPase motor complex
